A KEGG organism pathway
Organism: Pseudovibrio brasiliensis (Prokaryotes > Bacteria > Alphaproteobacteria > Pseudovibrio)
Projected from a reference pathway through KEGG orthologs, so not all of it need apply to this organism.
Only part of this genome's gene assignments is listed here.

## Reactions
D-Glyceraldehyde 3-phosphate <=> 3-Phospho-D-glyceroyl phosphate. D-Glyceraldehyde 3-phosphate + Orthophosphate + NAD+ <=> 3-Phospho-D-glyceroyl phosphate + NADH + H+ (R01061, EC 1.2.1.12). Catalysed by glyceraldehyde 3-phosphate dehydrogenase (phosphorylating): gap (KGB56_18085).
3-Phospho-D-glycerate <=> 2-Phospho-D-glycerate. 2-Phospho-D-glycerate <=> 3-Phospho-D-glycerate (R01518, EC 5.4.2.11). Catalysed by 2,3-bisphosphoglycerate-dependent phosphoglycerate mutase: KGB56_00550.
Phosphoenolpyruvate => Pyruvate. ATP + Pyruvate <=> ADP + Phosphoenolpyruvate (R00200, EC 2.7.1.40). Catalysed by pyruvate kinase: pyk (KGB56_18410).
Enzyme N6-(dihydrolipoyl)lysine <=> Enzyme N6-(lipoyl)lysine. Enzyme N6-(dihydrolipoyl)lysine + NAD+ <=> Enzyme N6-(lipoyl)lysine + NADH + H+ (R07618, EC 1.8.1.4). Catalysed by dihydrolipoyl dehydrogenase: lpdA (KGB56_11400).
Ethanol <=> Acetaldehyde. Ethanol + NAD+ <=> Acetaldehyde + NADH + H+ (R00754, EC 1.1.1.1). Catalysed by acetaldehyde dehydrogenase / alcohol dehydrogenase: adhE (KGB56_04500).
D-Glucose => alpha-D-Glucose 6-phosphate. Protein N(pi)-phospho-L-histidine + D-Glucose <=> Protein histidine + alpha-D-Glucose 6-phosphate (R02738, EC 2.7.1.199). Catalysed by glucose PTS system EIICB or EIICBA component: ptsG (KGB56_03545).

Name of this pathway: Glycolysis / Gluconeogenesis - Pseudovibrio brasiliensis
KEGG pathway pbri00010
Class: Metabolism > Carbohydrate metabolism

Glycolysis is the process of converting glucose into pyruvate and generating small amounts of ATP (energy) and NADH (reducing power). It is a central pathway that produces important precursor metabolites: six-carbon compounds of glucose-6P and fructose-6P and three-carbon compounds of glycerone-P, glyceraldehyde-3P, glycerate-3P, phosphoenolpyruvate, and pyruvate. Acetyl-CoA, another important precursor metabolite, is produced by oxidative decarboxylation of pyruvate. When the enzyme genes of this pathway are examined in completely sequenced genomes, the reaction steps of three-carbon compounds from glycerone-P to pyruvate form a conserved core module, which is found in almost all organisms and which sometimes contains operon structures in bacterial genomes. Gluconeogenesis is a synthesis pathway of glucose from noncarbohydrate precursors. It is essentially a reversal of glycolysis with minor variations of alternative paths.
